Cell Envelope Biosynthesis in Actinoplanes philippinensis DSM 43019
Subsystem of EMBL GEMs Actinoplanes philippinensis DSM 43019, a genome-scale metabolic model of Actinoplanes philippinensis DSM 43019. It holds 111 reactions and 58 genes.
The model file names no subsystems; reactions are grouped by the subsystem or pathway that their identifiers have in BiGG, VMH, KEGG or MetaCyc, so a group may be only a fragment of its pathway.

1. 3-oxoacyl-[acyl-carrier-protein] reductase (n-C4:0), EC 1.1.1.100
   Acetoacetyl-ACP + H+ + NADPH <-> (3R)-3-Hydroxyacyl-[acyl-carrier protein] + NADP+  (cytosol)
   Genes: WP_093615634.1 or WP_093616569.1 or WP_093617299.1 or WP_093619093.1 or WP_093620190.1

2. 3-hydroxyacyl-[acyl-carrier-protein] dehydratase (n-C4:0), EC 4.2.1.58
   (3R)-3-Hydroxyacyl-[acyl-carrier protein] -> But-2-enoyl-[acyl-carrier protein] + H2O  (cytosol)

3. Enoyl-[acyl-carrier-protein] reductase (NADH) (n-C4:0), EC 2.3.1.-
   But-2-enoyl-[acyl-carrier protein] + H+ + NADH -> Butyryl-ACP (n-C4:0ACP) + NAD+  (cytosol)
   Genes: WP_093609264.1

4. 3-oxoacyl-[acyl-carrier-protein] synthase (n-C6:0), EC 2.3.1.86
   Butyryl-ACP (n-C4:0ACP) + H+ + Malonyl-[acyl-carrier protein] -> 3-Oxohexanoyl-[acyl-carrier protein] + Acyl carrier protein + CO2  (cytosol)
   Genes: WP_093611015.1 or WP_093620323.1

5. 3-oxoacyl-[acyl-carrier-protein] reductase (n-C6:0), EC 2.3.1.86
   3-Oxohexanoyl-[acyl-carrier protein] + H+ + NADPH <-> (R)-3-Hydroxyhexanoyl-[acyl-carrier protein] + NADP+  (cytosol)
   Genes: WP_093615634.1 or WP_093616569.1 or WP_093617299.1 or WP_093619093.1 or WP_093620190.1

6. 3-hydroxyacyl-[acyl-carrier-protein] dehydratase (n-C6:0), EC 4.2.1.59
   (R)-3-Hydroxyhexanoyl-[acyl-carrier protein] -> H2O + Trans-Hex-2-enoyl-[acyl-carrier protein]  (cytosol)

7. Enoyl-[acyl-carrier-protein] reductase (NADH) (n-C6:0), EC 2.3.1.-
   H+ + NADH + Trans-Hex-2-enoyl-[acyl-carrier protein] -> Hexanoyl-ACP (n-C6:0ACP) + NAD+  (cytosol)
   Genes: WP_093609264.1

8. 3-oxoacyl-[acyl-carrier-protein] synthase (n-C8:0), EC 2.3.1.86
   H+ + Hexanoyl-ACP (n-C6:0ACP) + Malonyl-[acyl-carrier protein] -> 3-Oxooctanoyl-[acyl-carrier protein] + Acyl carrier protein + CO2  (cytosol)
   Genes: WP_093611015.1 or WP_093620323.1

9. 3-oxoacyl-[acyl-carrier-protein] reductase (n-C8:0), EC 2.3.1.86
   3-Oxooctanoyl-[acyl-carrier protein] + H+ + NADPH <-> (R)-3-Hydroxyoctanoyl-[acyl-carrier protein] + NADP+  (cytosol)
   Genes: WP_093615634.1 or WP_093616569.1 or WP_093617299.1 or WP_093619093.1 or WP_093620190.1

10. Acyl-[acyl-carrier-protein] synthetase (n-C14:0), EC 6.2.1.20
   Acyl carrier protein + ATP + Tetradecanoate (n-C14:0) -> AMP + Myristoyl-ACP (n-C14:0ACP) + Diphosphate  (cytosol)
   Genes: WP_093615577.1 or WP_093620255.1

11. 3-oxoacyl-[acyl-carrier-protein] synthase (n-C16:0), EC 2.3.1.86
   H+ + Malonyl-[acyl-carrier protein] + Myristoyl-ACP (n-C14:0ACP) -> 3-Oxohexadecanoyl-[acyl-carrier protein] + Acyl carrier protein + CO2  (cytosol)
   Genes: WP_093611015.1 or WP_093620323.1

12. 3-oxoacyl-[acyl-carrier-protein] reductase (n-C16:0), EC 2.3.1.86
   3-Oxohexadecanoyl-[acyl-carrier protein] + H+ + NADPH <-> R-3-hydroxypalmitoyl-[acyl-carrier protein] + NADP+  (cytosol)
   Genes: WP_093615634.1 or WP_093616569.1 or WP_093617299.1 or WP_093619093.1 or WP_093620190.1

13. 3-hydroxyacyl-[acyl-carrier-protein] dehydratase (n-C16:0), EC 4.2.1.59
   R-3-hydroxypalmitoyl-[acyl-carrier protein] -> H2O + Trans-Hexadec-2-enoyl-[acyl-carrier protein]  (cytosol)

14. Enoyl-[acyl-carrier-protein] reductase (NADH) (n-C16:0), EC 1.3.1.9
   H+ + NADH + Trans-Hexadec-2-enoyl-[acyl-carrier protein] -> NAD+ + Palmitoyl-ACP (n-C16:0ACP)  (cytosol)
   Genes: WP_093609264.1

15. 3-oxoacyl-[acyl-carrier-protein] synthase (n-C18:0), EC 2.3.1.41
   H+ + Malonyl-[acyl-carrier protein] + Palmitoyl-ACP (n-C16:0ACP) -> 3-Oxooctadecanoyl-[acyl-carrier protein] + Acyl carrier protein + CO2  (cytosol)
   Genes: WP_093611015.1 or WP_093620323.1

16. 3-oxoacyl-[acyl-carrier-protein] reductase (n-C18:0), EC 1.1.1.100
   3-Oxooctadecanoyl-[acyl-carrier protein] + H+ + NADPH <-> (R)-3-Hydroxyoctadecanoyl-[acyl-carrier protein] + NADP+  (cytosol)
   Genes: WP_093615634.1 or WP_093616569.1 or WP_093617299.1 or WP_093619093.1 or WP_093620190.1

17. 3-hydroxyacyl-[acyl-carrier-protein] dehydratase (n-C18:0), EC 4.2.1.61
   (R)-3-Hydroxyoctadecanoyl-[acyl-carrier protein] -> H2O + Trans-octadec-2-enoyl-[acyl-carrier protein]  (cytosol)

18. Enoyl-[acyl-carrier-protein] reductase (NADH) (n-C18:0), EC 1.3.1.9
   H+ + NADH + Trans-octadec-2-enoyl-[acyl-carrier protein] -> NAD+ + Octadecanoyl-ACP (n-C18:0ACP)  (cytosol)
   Genes: WP_093609264.1

19. Acyl-[acyl-carrier-protein] synthetase  (n-C14:1), EC 6.2.1.20
   Acyl carrier protein + ATP + Tetradecenoate (n-C14:1) -> AMP + Diphosphate + Cis-tetradec-7-enoyl-[acyl-carrier protein] (n-C14:1)  (cytosol)
   Genes: WP_093615577.1 or WP_093620255.1

20. 3-oxoacyl-[acyl-carrier-protein] synthase (n-C16:1), EC 2.3.1.41
   H+ + Malonyl-[acyl-carrier protein] + Cis-tetradec-7-enoyl-[acyl-carrier protein] (n-C14:1) -> 3-oxo-cis-palm-9-eoyl-[acyl-carrier protein] + Acyl carrier protein + CO2  (cytosol)
   Genes: WP_093611015.1 or WP_093620323.1

21. 3-oxoacyl-[acyl-carrier-protein] reductase (n-C16:1), EC 1.1.1.100
   3-oxo-cis-palm-9-eoyl-[acyl-carrier protein] + H+ + NADPH -> (R)-3-hydroxy-cis-palm-9-eoyl-[acyl-carrier protein] + NADP+  (cytosol)
   Genes: WP_093615634.1 or WP_093616569.1 or WP_093617299.1 or WP_093619093.1 or WP_093620190.1

22. 3-hydroxyacyl-[acyl-carrier-protein] dehydratase (n-C16:1), EC 4.2.1.61
   (R)-3-hydroxy-cis-palm-9-eoyl-[acyl-carrier protein] -> H2O + Trans-3-cis-9-palmitoleoyl-[acyl-carrier protein]  (cytosol)

23. Enoyl-[acyl-carrier-protein] reductase (NADH) (n-C16:1), EC 1.3.1.9
   H+ + NADH + Trans-3-cis-9-palmitoleoyl-[acyl-carrier protein] -> Cis-hexadec-9-enoyl-[acyl-carrier protein] (n-C16:1) + NAD+  (cytosol)
   Genes: WP_093609264.1

24. 3-oxoacyl-[acyl-carrier-protein] synthase (n-C18:1), EC 2.3.1.179
   H+ + Cis-hexadec-9-enoyl-[acyl-carrier protein] (n-C16:1) + Malonyl-[acyl-carrier protein] -> 3-oxo-cis-vacc-11-enoyl-[acyl-carrier protein] + Acyl carrier protein + CO2  (cytosol)
   Genes: WP_093611015.1 or WP_093620323.1

25. 3-oxoacyl-[acyl-carrier-protein] reductase (n-C18:1), EC 1.1.1.100
   3-oxo-cis-vacc-11-enoyl-[acyl-carrier protein] + H+ + NADPH -> (R)-3-hydroxy-cis-vacc-11-enoyl-[acyl-carrier protein] + NADP+  (cytosol)
   Genes: WP_093615634.1 or WP_093616569.1 or WP_093617299.1 or WP_093619093.1 or WP_093620190.1

26. 3-hydroxyacyl-[acyl-carrier-protein] dehydratase (n-C18:1), EC 4.2.1.61
   (R)-3-hydroxy-cis-vacc-11-enoyl-[acyl-carrier protein] -> H2O + Trans-3-cis-11-vacceoyl-[acyl-carrier protein]  (cytosol)

27. Enoyl-[acyl-carrier-protein] reductase (NADH) (n-C18:1), EC 1.3.1.9
   H+ + NADH + Trans-3-cis-11-vacceoyl-[acyl-carrier protein] -> NAD+ + Cis-octadec-11-enoyl-[acyl-carrier protein] (n-C18:1)  (cytosol)
   Genes: WP_093609264.1

28. Acyl-[acyl-carrier-protein] synthetase  (n-C16:0), EC 6.2.1.20
   Acyl carrier protein + ATP + Hexadecanoate (n-C16:0) -> AMP + Palmitoyl-ACP (n-C16:0ACP) + Diphosphate  (cytosol)
   Genes: WP_093615577.1 or WP_093620255.1

29. Acyl-[acyl-carrier-protein] synthetase  (n-C16:1)
   Acyl carrier protein + ATP + Hexadecenoate (n-C16:1) -> AMP + Cis-hexadec-9-enoyl-[acyl-carrier protein] (n-C16:1) + Diphosphate  (cytosol)
   Genes: WP_093615577.1 or WP_093620255.1

30. Acyl-[acyl-carrier-protein] synthetase  (n-C18:1)
   Acyl carrier protein + ATP + Octadecenoate (n-C18:1) -> AMP + Cis-octadec-11-enoyl-[acyl-carrier protein] (n-C18:1) + Diphosphate  (cytosol)
   Genes: WP_093615577.1 or WP_093620255.1

31. Acyl-[acyl-carrier-protein] synthetase  (n-C18:0), EC 6.2.1.20
   Acyl carrier protein + ATP + Octadecanoate (n-C18:0) -> AMP + Octadecanoyl-ACP (n-C18:0ACP) + Diphosphate  (cytosol)
   Genes: WP_093615577.1

32. Acyl-[acyl-carrier-protein] synthetase  (n-C12:0), EC 6.2.1.
   Acyl carrier protein + ATP + Dodecanoate (n-C12:0) -> AMP + Dodecanoyl-ACP (n-C12:0ACP) + Diphosphate  (cytosol)
   Genes: WP_093615577.1

33. 3-oxoacyl-[acyl-carrier-protein] synthase (n-C14:0), EC 2.3.1.86
   Dodecanoyl-ACP (n-C12:0ACP) + H+ + Malonyl-[acyl-carrier protein] -> 3-Oxotetradecanoyl-[acyl-carrier protein] + Acyl carrier protein + CO2  (cytosol)
   Genes: WP_093611015.1 or WP_093620323.1

34. 3-oxoacyl-[acyl-carrier-protein] reductase (n-C14:0), EC 2.3.1.86
   3-Oxotetradecanoyl-[acyl-carrier protein] + H+ + NADPH <-> (R)-3-Hydroxytetradecanoyl-[acyl-carrier protein] + NADP+  (cytosol)
   Genes: WP_093615634.1 or WP_093616569.1 or WP_093617299.1 or WP_093619093.1 or WP_093620190.1

35. Acyl-[acyl-carrier-protein] synthetase  (n-C10:0), EC 6.2.1.20
   Acyl carrier protein + ATP + Decanoate (n-C10:0) -> AMP + Decanoyl-ACP (n-C10:0ACP) + Diphosphate  (cytosol)
   Genes: WP_093615577.1

36. 3-oxoacyl-[acyl-carrier-protein] synthase (n-C12:0), EC 2.3.1.86
   Decanoyl-ACP (n-C10:0ACP) + H+ + Malonyl-[acyl-carrier protein] -> 3-Oxododecanoyl-[acyl-carrier protein] + Acyl carrier protein + CO2  (cytosol)
   Genes: WP_093611015.1 or WP_093620323.1

37. 3-oxoacyl-[acyl-carrier-protein] reductase (n-C12:0), EC 2.3.1.86
   3-Oxododecanoyl-[acyl-carrier protein] + H+ + NADPH <-> (R)-3-Hydroxydodecanoyl-[acyl-carrier protein] + NADP+  (cytosol)
   Genes: WP_093615634.1 or WP_093616569.1 or WP_093617299.1 or WP_093619093.1 or WP_093620190.1

38. Acyl-[acyl-carrier-protein] synthetase  (n-C8:0), EC 6.2.1.
   Acyl carrier protein + ATP + Octanoate (n-C8:0) -> AMP + Octanoyl-ACP (n-C8:0ACP) + Diphosphate  (cytosol)
   Genes: WP_093615577.1

39. 3-oxoacyl-[acyl-carrier-protein] synthase (n-C10:0), EC 2.3.1.86
   H+ + Malonyl-[acyl-carrier protein] + Octanoyl-ACP (n-C8:0ACP) -> 3-Oxodecanoyl-[acyl-carrier protein] + Acyl carrier protein + CO2  (cytosol)
   Genes: WP_093611015.1 or WP_093620323.1

40. 3-oxoacyl-[acyl-carrier-protein] reductase (n-C10:0), EC 2.3.1.86
   3-Oxodecanoyl-[acyl-carrier protein] + H+ + NADPH <-> (R)-3-Hydroxydecanoyl-[acyl-carrier protein] + NADP+  (cytosol)
   Genes: WP_093615634.1 or WP_093616569.1 or WP_093617299.1 or WP_093619093.1 or WP_093620190.1

41. 3-hydroxyacyl-[acyl-carrier-protein] dehydratase (n-C10:0), EC 4.2.1.59
   (R)-3-Hydroxydecanoyl-[acyl-carrier protein] -> H2O + Trans-Dec-2-enoyl-[acyl-carrier protein]  (cytosol)

42. Enoyl-[acyl-carrier-protein] reductase (NADH) (n-C10:0), EC 2.3.1.-
   H+ + NADH + Trans-Dec-2-enoyl-[acyl-carrier protein] -> Decanoyl-ACP (n-C10:0ACP) + NAD+  (cytosol)
   Genes: WP_093609264.1

43. Trans-2-decenoyl-ACP isomerase
   Trans-Dec-2-enoyl-[acyl-carrier protein] <-> Cis-dec-3-enoyl-[acyl-carrier protein] (n-C10:1)  (cytosol)

44. 3-oxoacyl-[acyl-carrier-protein] synthase (n-C12:1), EC 2.3.1.41
   Cis-dec-3-enoyl-[acyl-carrier protein] (n-C10:1) + H+ + Malonyl-[acyl-carrier protein] -> 3-oxo-cis-dodec-5-enoyl-[acyl-carrier protein] + Acyl carrier protein + CO2  (cytosol)
   Genes: WP_093611015.1 or WP_093620323.1

45. 3-oxoacyl-[acyl-carrier-protein] reductase (n-C12:1), EC 1.1.1.100
   3-oxo-cis-dodec-5-enoyl-[acyl-carrier protein] + H+ + NADPH -> (R)-3-hydroxy-cis-dodec-5-enoyl-[acyl-carrier protein] + NADP+  (cytosol)
   Genes: WP_093615634.1 or WP_093616569.1 or WP_093617299.1 or WP_093619093.1 or WP_093620190.1

46. 3-hydroxyacyl-[acyl-carrier-protein] dehydratase (n-C12:1), EC 4.2.1.61
   (R)-3-hydroxy-cis-dodec-5-enoyl-[acyl-carrier protein] -> H2O + Trans-3-cis-5-dodecenoyl-[acyl-carrier protein]  (cytosol)

47. Enoyl-[acyl-carrier-protein] reductase (NADH) (n-C12:1), EC 1.3.1.9
   H+ + NADH + Trans-3-cis-5-dodecenoyl-[acyl-carrier protein] -> Cis-dodec-5-enoyl-[acyl-carrier protein] (n-C12:1) + NAD+  (cytosol)
   Genes: WP_093609264.1

48. 3-oxoacyl-[acyl-carrier-protein] synthase (n-C14:1), EC 2.3.1.41
   Cis-dodec-5-enoyl-[acyl-carrier protein] (n-C12:1) + H+ + Malonyl-[acyl-carrier protein] -> 3-oxo-cis-myristol-7-eoyl-[acyl-carrier protein] + Acyl carrier protein + CO2  (cytosol)
   Genes: WP_093611015.1 or WP_093620323.1

49. 3-oxoacyl-[acyl-carrier-protein] reductase (n-C14:1), EC 1.1.1.100
   3-oxo-cis-myristol-7-eoyl-[acyl-carrier protein] + H+ + NADPH -> (R)-3-hydroxy-cis-myristol-7-eoyl-[acyl-carrier protein] + NADP+  (cytosol)
   Genes: WP_093615634.1 or WP_093616569.1 or WP_093617299.1 or WP_093619093.1 or WP_093620190.1

50. 3-hydroxyacyl-[acyl-carrier-protein] dehydratase (n-C14:1), EC 4.2.1.61
   (R)-3-hydroxy-cis-myristol-7-eoyl-[acyl-carrier protein] -> H2O + Trans-3-cis-7-myristoleoyl-[acyl-carrier protein]  (cytosol)

51. Enoyl-[acyl-carrier-protein] reductase (NADH) (n-C14:1), EC 1.3.1.9
   H+ + NADH + Trans-3-cis-7-myristoleoyl-[acyl-carrier protein] -> NAD+ + Cis-tetradec-7-enoyl-[acyl-carrier protein] (n-C14:1)  (cytosol)
   Genes: WP_093609264.1

52. D-alanine-D-alanine ligase (reversible), EC 6.3.2.4
   2 D-Alanine + ATP <-> ADP + D-Alanyl-D-alanine + H+ + Phosphate  (cytosol)
   Genes: WP_093611363.1 or WP_093621476.1 or WP_093622206.1

53. UDP-N-acetylmuramoyl-L-alanyl-D-glutamyl-meso-2,6-diaminopimeloyl-D-alanyl-D-alanine synthetase, EC 6.3.2.10
   D-Alanyl-D-alanine + ATP + UDP-N-acetylmuramoyl-L-alanyl-D-gamma-glutamyl-meso-2,6-diaminopimelate -> ADP + H+ + Phosphate + UDP-N-acetylmuramoyl-L-alanyl-D-glutamyl-meso-2,6-diaminopimeloyl-D-alanyl-D-alanine  (cytosol)
   Genes: WP_093610625.1

54. Phospho-N-acetylmuramoyl-pentapeptide-transferase (meso-2,6-diaminopimelate), EC 2.7.8.13
   Undecaprenyl phosphate + UDP-N-acetylmuramoyl-L-alanyl-D-glutamyl-meso-2,6-diaminopimeloyl-D-alanyl-D-alanine -> Undecaprenyl-diphospho-N-acetylmuramoyl-L-alanyl-D-glutamyl-meso-2,6-diaminopimeloyl-D-alanyl-D-alanine + UMP  (cytosol)
   Genes: WP_093610623.1

55. UDP-N-acetylglucosamine-N-acetylmuramyl-(pentapeptide)pyrophosphoryl-undecaprenol N-acetylglucosamine transferase, EC 2.4.1.227
   UDP-N-acetyl-D-glucosamine + Undecaprenyl-diphospho-N-acetylmuramoyl-L-alanyl-D-glutamyl-meso-2,6-diaminopimeloyl-D-alanyl-D-alanine -> H+ + Undecaprenyl-diphospho-N-acetylmuramoyl-(N-acetylglucosamine)-L-ala-D-glu-meso-2,6-diaminopimeloyl-D-ala-D-ala + UDP  (cytosol)
   Genes: WP_093611223.1 or WP_093615284.1

56. PBP substrate translocator
   Undecaprenyl-diphospho-N-acetylmuramoyl-(N-acetylglucosamine)-L-ala-D-glu-meso-2,6-diaminopimeloyl-D-ala-D-ala [cytosol] <-> Undecaprenyl-diphospho-N-acetylmuramoyl-(N-acetylglucosamine)-L-ala-D-glu-meso-2,6-diaminopimeloyl-D-ala-D-ala [extracellular space]
   Genes: WP_093620747.1

57. Murein polymerizing transglycosylase 2 (three linked units)
   Two linked disacharide pentapeptide murein units (uncrosslinked, middle of chain) + Undecaprenyl-diphospho-N-acetylmuramoyl-(N-acetylglucosamine)-L-ala-D-glu-meso-2,6-diaminopimeloyl-D-ala-D-ala -> H+ + Three linked disacharide pentapeptide murein units (uncrosslinked, middle of chain) + Undecaprenyl diphosphate  (extracellular space)
   Genes: WP_093619396.1

58. Murein crosslinking transpeptidase 1A:(A2pm->D-ala) (periplasm)
   Three linked disacharide pentapeptide murein units (uncrosslinked, middle of chain) -> 2 D-Alanine + Three disacharide linked murein units (pentapeptide crosslinked tetrapeptide (A2pm->D-ala) tetrapeptide corsslinked tetrapeptide (A2pm->D-ala)) (middle of chain)  (extracellular space)
   Genes: WP_093619396.1

59. Murein polymerizing transglycosylase
   2 Undecaprenyl-diphospho-N-acetylmuramoyl-(N-acetylglucosamine)-L-ala-D-glu-meso-2,6-diaminopimeloyl-D-ala-D-ala -> 2 H+ + Two linked disacharide pentapeptide murein units (uncrosslinked, middle of chain) + 2 Undecaprenyl diphosphate  (extracellular space)
   Genes: WP_093619396.1

60. Murein crosslinking transpeptidase 1A:(A2pm->D-ala) (periplasm)
   Two linked disacharide pentapeptide murein units (uncrosslinked, middle of chain) -> D-Alanine + Two disacharide linked murein units, pentapeptide crosslinked tetrapeptide (A2pm->D-ala) (middle of chain)  (extracellular space)
   Genes: WP_093619396.1

61. Murein crosslinking transpeptidase 1B:(A2pm->A2pm) (periplasm)
   Two linked disacharide pentapeptide murein units (uncrosslinked, middle of chain) -> D-Alanyl-D-alanine + Two disacharide linked murein units, pentapeptide corsslinked tripeptide (A2pm->A2pm) (middle of chain)  (extracellular space)
   Genes: WP_093619396.1

62. Ethanolamine ammonia-lyase, EC 4.3.1.7
   Ethanolamine -> Acetaldehyde + Ammonium  (cytosol)

63. Fatty-acid-CoA ligase (decanoate transport via vectoral Co-A coupling)
   ATP [cytosol] + CoA [cytosol] + Decanoate (n-C10:0) [periplasm] + H+ [periplasm] -> AMP [cytosol] + Decanoyl-CoA (n-C10:0CoA) [cytosol] + H+ [cytosol] + Diphosphate [cytosol]
   Genes: WP_093609309.1 or WP_093609338.1 or WP_093617983.1 or WP_093619612.1 or WP_093621926.1

64. Fatty-acid-CoA thioesterase (decanoate), EC 3.1.2.2
   Decanoyl-CoA (n-C10:0CoA) + H2O -> CoA + Decanoate (n-C10:0) + H+  (cytosol)
   Genes: WP_093611215.1

65. Fatty-acid-CoA ligase (dodecanoate transport via vectoral Co-A coupling)
   ATP [cytosol] + CoA [cytosol] + Dodecanoate (n-C12:0) [periplasm] + H+ [periplasm] -> AMP [cytosol] + Dodecanoyl-CoA (n-C12:0CoA) [cytosol] + H+ [cytosol] + Diphosphate [cytosol]
   Genes: WP_093609309.1 or WP_093609338.1 or WP_093617983.1 or WP_093619612.1 or WP_093621926.1

66. Fatty-acid-CoA thioesterase (dodecanoate), EC 3.1.2.2
   Dodecanoyl-CoA (n-C12:0CoA) + H2O -> CoA + Dodecanoate (n-C12:0) + H+  (cytosol)
   Genes: WP_093611215.1

67. Fatty-acid-CoA ligase (tetradecanoate transport via vectoral Co-A coupling)
   ATP [cytosol] + CoA [cytosol] + H+ [periplasm] + Tetradecanoate (n-C14:0) [periplasm] -> AMP [cytosol] + H+ [cytosol] + Diphosphate [cytosol] + Tetradecanoyl-CoA (n-C14:0CoA) [cytosol]
   Genes: WP_093609309.1 or WP_093609338.1 or WP_093617983.1 or WP_093619612.1 or WP_093621926.1

68. Fatty-acid-CoA thioesterase (tetradecanoate), EC 3.1.2.2
   H2O + Tetradecanoyl-CoA (n-C14:0CoA) -> CoA + H+ + Tetradecanoate (n-C14:0)  (cytosol)
   Genes: WP_093611215.1 or WP_093618574.1

69. Fatty-acid-CoA ligase (tetradecenoate transport via vectoral Co-A coupling)
   ATP [cytosol] + CoA [cytosol] + H+ [periplasm] + Tetradecenoate (n-C14:1) [periplasm] -> AMP [cytosol] + H+ [cytosol] + Diphosphate [cytosol] + Tetradecenoyl-CoA (n-C14:1CoA) [cytosol]
   Genes: WP_093609309.1 or WP_093609338.1 or WP_093619612.1 or WP_093621926.1

70. Fatty-acid-CoA thioesterase (tetradecenoate)
   H2O + Tetradecenoyl-CoA (n-C14:1CoA) -> CoA + H+ + Tetradecenoate (n-C14:1)  (cytosol)
   Genes: WP_093611215.1

71. Fatty-acid-CoA ligase (hexadecanoate transport via vectoral Co-A coupling)
   ATP [cytosol] + CoA [cytosol] + H+ [periplasm] + Hexadecanoate (n-C16:0) [periplasm] -> AMP [cytosol] + H+ [cytosol] + Palmitoyl-CoA (n-C16:0CoA) [cytosol] + Diphosphate [cytosol]
   Genes: WP_093609309.1 or WP_093609338.1 or WP_093617983.1 or WP_093619612.1 or WP_093621926.1

72. Fatty-acid-CoA thioesterase (hexadecanoate), EC 3.1.2.22
   H2O + Palmitoyl-CoA (n-C16:0CoA) -> CoA + H+ + Hexadecanoate (n-C16:0)  (cytosol)
   Genes: WP_093611215.1 or WP_093618574.1

73. Fatty-acid-CoA ligase (hexadecenoate transport via vectoral Co-A coupling)
   ATP [cytosol] + CoA [cytosol] + H+ [periplasm] + Hexadecenoate (n-C16:1) [periplasm] -> AMP [cytosol] + H+ [cytosol] + Hexadecenoyl-CoA (n-C16:1CoA) [cytosol] + Diphosphate [cytosol]
   Genes: WP_093609309.1 or WP_093609338.1 or WP_093619612.1 or WP_093621926.1

74. Fatty-acid-CoA thioesterase (hexadecenoate)
   H2O + Hexadecenoyl-CoA (n-C16:1CoA) -> CoA + H+ + Hexadecenoate (n-C16:1)  (cytosol)
   Genes: WP_093611215.1 or WP_093618574.1

75. Fatty-acid-CoA ligase (octadecanoate transport via vectoral Co-A coupling)
   ATP [cytosol] + CoA [cytosol] + H+ [periplasm] + Octadecanoate (n-C18:0) [periplasm] -> AMP [cytosol] + H+ [cytosol] + Diphosphate [cytosol] + Stearoyl-CoA (n-C18:0CoA) [cytosol]
   Genes: WP_093609309.1 or WP_093609338.1 or WP_093619612.1 or WP_093621926.1

76. Fatty-acid-CoA thioesterase (octadecanoate), EC 3.1.2.2
   H2O + Stearoyl-CoA (n-C18:0CoA) -> CoA + H+ + Octadecanoate (n-C18:0)  (cytosol)
   Genes: WP_093611215.1

77. Fatty-acid-CoA ligase (octadecenoate transport via vectoral Co-A coupling)
   ATP [cytosol] + CoA [cytosol] + H+ [periplasm] + Octadecenoate (n-C18:1) [periplasm] -> AMP [cytosol] + H+ [cytosol] + Octadecenoyl-CoA (n-C18:1CoA) [cytosol] + Diphosphate [cytosol]
   Genes: WP_093609309.1 or WP_093609338.1 or WP_093619612.1 or WP_093621926.1

78. Fatty-acid-CoA thioesterase (octadecenoate)
   H2O + Octadecenoyl-CoA (n-C18:1CoA) -> CoA + H+ + Octadecenoate (n-C18:1)  (cytosol)
   Genes: WP_093611215.1

79. Fatty-acid-CoA ligase (hexanoate transport via vectoral Co-A coupling)
   ATP [cytosol] + CoA [cytosol] + H+ [periplasm] + Hexanoate (n-C6:0) [periplasm] -> AMP [cytosol] + H+ [cytosol] + Hexanoyl-CoA (n-C6:0CoA) [cytosol] + Diphosphate [cytosol]
   Genes: WP_093609309.1 or WP_093609338.1 or WP_093617983.1 or WP_093619612.1 or WP_093621926.1

80. Fatty-acid-CoA thioesterase (hexanoate)
   H2O + Hexanoyl-CoA (n-C6:0CoA) -> CoA + H+ + Hexanoate (n-C6:0)  (cytosol)
   Genes: WP_093611215.1

81. Fatty-acid-CoA ligase (octanoate transport via vectoral Co-A coupling)
   ATP [cytosol] + CoA [cytosol] + H+ [periplasm] + Octanoate (n-C8:0) [periplasm] -> AMP [cytosol] + H+ [cytosol] + Octanoyl-CoA (n-C8:0CoA) [cytosol] + Diphosphate [cytosol]
   Genes: WP_093609309.1 or WP_093609338.1 or WP_093617983.1 or WP_093619612.1 or WP_093621926.1

82. Fatty-acid-CoA thioesterase (octanoate)
   H2O + Octanoyl-CoA (n-C8:0CoA) -> CoA + H+ + Octanoate (n-C8:0)  (cytosol)
   Genes: WP_093611215.1

83. Glucosamine-1-phosphate N-acetyltransferase, EC 2.3.1.157
   Acetyl-CoA + D-Glucosamine 1-phosphate -> N-Acetyl-D-glucosamine 1-phosphate + CoA + H+  (cytosol)
   Genes: WP_093619314.1

84. UDP-N-acetylglucosamine diphosphorylase, EC 2.7.7.23
   N-Acetyl-D-glucosamine 1-phosphate + H+ + UTP -> Diphosphate + UDP-N-acetyl-D-glucosamine  (cytosol)
   Genes: WP_093619314.1

85. UDP-N-acetylglucosamine 1-carboxyvinyltransferase, EC 2.5.1.7
   Phosphoenolpyruvate + UDP-N-acetyl-D-glucosamine -> Phosphate + UDP-N-acetyl-3-O-(1-carboxyvinyl)-D-glucosamine  (cytosol)
   Genes: WP_093610815.1 or WP_093619045.1

86. UDP-N-acetylenolpyruvoylglucosamine reductase, EC 1.3.1.98
   H+ + NADPH + UDP-N-acetyl-3-O-(1-carboxyvinyl)-D-glucosamine -> NADP+ + UDP-N-acetylmuramate  (cytosol)
   Genes: WP_093619551.1

87. UDP-N-acetylmuramoyl-L-alanine synthetase, EC 6.3.2.8
   L-Alanine + ATP + UDP-N-acetylmuramate -> ADP + H+ + Phosphate + UDP-N-acetylmuramoyl-L-alanine  (cytosol)
   Genes: WP_093610619.1

88. UDP-N-acetylmuramoyl-L-alanyl-D-glutamate synthetase, EC 6.3.2.9
   ATP + D-Glutamate + UDP-N-acetylmuramoyl-L-alanine -> ADP + H+ + Phosphate + UDP-N-acetylmuramoyl-L-alanyl-D-glutamate  (cytosol)
   Genes: WP_093610201.1

89. UDP-N-acetylmuramoyl-L-alanyl-D-glutamyl-meso-2,6-diaminopimelate synthetase, EC 6.3.2.13
   Meso-2,6-Diaminoheptanedioate + ATP + UDP-N-acetylmuramoyl-L-alanyl-D-glutamate -> ADP + H+ + Phosphate + UDP-N-acetylmuramoyl-L-alanyl-D-gamma-glutamyl-meso-2,6-diaminopimelate  (cytosol)
   Genes: WP_093610627.1 or WP_093611227.1

90. Alpha-D-glucose cytidylyltransferase, EC 2.7.7.33
   CTP + D-Glucose 1-phosphate + H+ <-> Diphosphate + CDP-glucose  (cytosol)

91. CDP glucose 4 6 dehydratase, EC 4.2.1.45
   CDP-glucose -> H2O + CDP-4-dehydro-6-deoxy-D-glucose  (cytosol)

92. CDP 4 dehydro 6 deoxyglucose reductase
   H+ + NADH + CDP-4-dehydro-6-deoxy-D-glucose -> H2O + NAD+ + CDP-4-dehydro-3-6-dideoxy-D-glucose  (cytosol)

93. CDP abequose synthase
   H+ + NADH + CDP-4-dehydro-3-6-dideoxy-D-glucose -> NAD+ + CDP-abequose  (cytosol)

94. Abequosyl transferase
   CDP-abequose + Undecaprenyl diphosphate galactose-rhamnose-mannose -> CDP + H+ + Undecaprenyl diphosphate galactose-rhamnose-mannose-abequose  (cytosol)

95. O-antigen Acetyl-Transferase
   Acetyl-CoA + Undecaprenyl diphosphate galactose-rhamnose-mannose-abequose -> CoA + Undecaprenyl diphosphate galactose-rhamnose-mannose-abequose-acetyl  (cytosol)

96. Glucose-1-phosphate thymidylyltransferase, EC 2.7.7.24
   DTTP + D-Glucose 1-phosphate + H+ -> DTDPglucose + Diphosphate  (cytosol)
   Genes: WP_093609596.1

97. DTDPglucose 4,6-dehydratase, EC 4.2.1.46
   DTDPglucose -> DTDP-4-dehydro-6-deoxy-D-glucose + H2O  (cytosol)
   Genes: WP_093609196.1 or WP_093609598.1 or WP_093614469.1 or WP_093620862.1

98. DTDP-4-dehydrorhamnose 3,5-epimerase, EC 5.1.3.13
   DTDP-4-dehydro-6-deoxy-D-glucose -> DTDP-4-dehydro-6-deoxy-L-mannose  (cytosol)
   Genes: WP_093609594.1

99. DTDP-4-dehydrorhamnose reductase, EC 1.1.1.133
   DTDP-4-dehydro-6-deoxy-L-mannose + H+ + NADPH -> DTDP-L-rhamnose + NADP+  (cytosol)
   Genes: WP_093609600.1 or WP_093617649.1

100. Rhamnosyl transferase
   DTDP-L-rhamnose + Undecaprenyl diphosphate galactose -> DTDP + H+ + Undecaprenyl diphosphate galactose-rhamnose  (cytosol)

101. Mannosyl transferase
   GDP-D-mannose + Undecaprenyl diphosphate galactose-rhamnose -> GDP + H+ + Undecaprenyl diphosphate galactose-rhamnose-mannose  (cytosol)

102. UTP-glucose-1-phosphate uridylyltransferase (irreversible), EC 2.7.7.9
   D-Glucose 1-phosphate + H+ + UTP -> Diphosphate + UDPglucose  (cytosol)
   Genes: WP_093619661.1 or WP_093622277.1

103. UDPglucose 6-dehydrogenase, EC 1.1.1.22
   H2O + 2 NAD+ + UDPglucose -> 3 H+ + 2 NADH + UDP-D-glucuronate  (cytosol)
   Genes: WP_093609862.1 or WP_093616296.1 or WP_093619951.1

104. Glutamine-fructose-6-phosphate transaminase, EC 2.6.1.16
   D-Fructose 6-phosphate + L-Glutamine -> D-Glucosamine 6-phosphate + L-Glutamate  (cytosol)
   Genes: WP_093618717.1 or WP_093619137.1 or WP_093619483.1

105. Phosphoglucosamine mutase, EC 5.4.2.10
   D-Glucosamine 1-phosphate <-> D-Glucosamine 6-phosphate  (cytosol)

106. Glutamate racemase, EC 5.1.1.3
   D-Glutamate <-> L-Glutamate  (cytosol)

107. Mannose-1-phosphate guanylyltransferase (GDP), EC 2.7.7.22
   GDP + H+ + D-Mannose 1-phosphate -> GDP-D-mannose + Phosphate  (cytosol)
   Genes: WP_093610779.1 or WP_093618901.1

108. GDP-mannose mannosyl hydrolase
   GDP-D-mannose + H2O -> GDP + H+ + D-Mannose  (cytosol)

109. Myo-inositol 1-phosphatase, EC 3.1.3.25
   H2O + 1D-myo-Inositol 1-phosphate -> Myo-Inositol + Phosphate  (cytosol)
   Genes: WP_093608947.1 or WP_093610390.1 or WP_093612596.1 or WP_093618843.1 or WP_093619810.1

110. Undecaprenyl-diphosphatase
   H2O + Undecaprenyl diphosphate -> H+ + Phosphate + Undecaprenyl phosphate  (cytosol)
   Genes: WP_093617777.1

111. Undecaprenol-phosphate galactosephosphotransferase
   2 H+ + Undecaprenyl phosphate + UDPgalactose -> UMP + Undecaprenyl diphosphate galactose  (cytosol)

Genes: WP_093615634.1, WP_093616569.1, WP_093617299.1, WP_093619093.1, WP_093620190.1, WP_093611015.1, WP_093620323.1, WP_093615577.1, WP_093620255.1, WP_093611363.1, WP_093621476.1, WP_093622206.1, WP_093609264.1, WP_093611215.1, WP_093618574.1, WP_093609309.1, WP_093609338.1, WP_093617983.1, WP_093619612.1, WP_093621926.1, WP_093619314.1, WP_093609596.1, WP_093619661.1, WP_093622277.1, WP_093618717.1, WP_093619137.1, WP_093619483.1, WP_093610779.1, WP_093618901.1, WP_093619396.1, WP_093608947.1, WP_093610390.1, WP_093612596.1, WP_093618843.1, WP_093619810.1, WP_093610623.1, WP_093609594.1, WP_093609600.1, WP_093617649.1, WP_093609196.1, WP_093609598.1, WP_093614469.1, WP_093620862.1, WP_093610627.1, WP_093611227.1, WP_093620747.1, WP_093610815.1, WP_093619045.1, WP_093611223.1, WP_093615284.1, WP_093610201.1, WP_093610619.1, WP_093619551.1, WP_093617777.1, WP_093609862.1, WP_093616296.1, WP_093619951.1, WP_093610625.1